# Riboflavin metabolism - Acinetobacter guillouiae
KEGG pathway agu00740
Organism: Acinetobacter guillouiae (Prokaryotes > Bacteria > other Gammaproteobacteria > Acinetobacter)
The steps and any description are KEGG's general ones. This genome's genes are matched to them by orthology.
Class: Metabolism > Metabolism of cofactors and vitamins

[Riboflavin biosynthesis, plants and bacteria, GTP => riboflavin/FMN/FAD (module M00125, partly present)]
(1) GTP => 2,5-Diamino-6-(5-phospho-D-ribosylamino)pyrimidin-4(3H)-one. GTP + 4 H2O <=> Formate + 2,5-Diamino-6-(5-phospho-D-ribosylamino)pyrimidin-4(3H)-one + 2 Orthophosphate (R00425, EC 3.5.4.25). Catalysed by GTP cyclohydrolase II: ribA (AS4_39450); 3,4-dihydroxy 2-butanone 4-phosphate synthase / GTP cyclohydrolase II: ribB_A (AS4_00960).
(2) 2,5-Diamino-6-(5-phospho-D-ribosylamino)pyrimidin-4(3H)-one => 5-Amino-6-(5'-phosphoribosylamino)uracil. 2,5-Diamino-6-(5-phospho-D-ribosylamino)pyrimidin-4(3H)-one + H2O <=> 5-Amino-6-(5'-phosphoribosylamino)uracil + Ammonia (R03459, EC 3.5.4.26). Catalysed by diaminohydroxyphosphoribosylaminopyrimidine deaminase / 5-amino-6-(5-phosphoribosylamino)uracil reductase: ribD (AS4_41130).
(3) 5-Amino-6-(5'-phosphoribosylamino)uracil => 5-Amino-6-(5'-phospho-D-ribitylamino)uracil. 5-Amino-6-(5'-phospho-D-ribitylamino)uracil + NADP+ <=> 5-Amino-6-(5'-phosphoribosylamino)uracil + NADPH + H+ (R03458, EC 1.1.1.193). Catalysed by diaminohydroxyphosphoribosylaminopyrimidine deaminase / 5-amino-6-(5-phosphoribosylamino)uracil reductase: ribD.
(4) 5-Amino-6-(5'-phospho-D-ribitylamino)uracil => 5-Amino-6-(1-D-ribitylamino)uracil. Reaction R07280. No gene is listed for this step.
(5) New starting compound: D-Ribulose 5-phosphate => L-3,4-Dihydroxybutan-2-one 4-phosphate. D-Ribulose 5-phosphate <=> L-3,4-Dihydroxybutan-2-one 4-phosphate + Formate (R07281, EC 4.1.99.12). Catalysed by 3,4-dihydroxy 2-butanone 4-phosphate synthase: ribB (AS4_10280); 3,4-dihydroxy 2-butanone 4-phosphate synthase / GTP cyclohydrolase II: ribB_A.
(6) 5-Amino-6-(1-D-ribitylamino)uracil + L-3,4-Dihydroxybutan-2-one 4-phosphate => 6,7-Dimethyl-8-(D-ribityl)lumazine. 5-Amino-6-(1-D-ribitylamino)uracil + L-3,4-Dihydroxybutan-2-one 4-phosphate <=> 6,7-Dimethyl-8-(D-ribityl)lumazine + 2 H2O + Orthophosphate (R04457, EC 2.5.1.78). Catalysed by 6,7-dimethyl-8-ribityllumazine synthase: ribH (AS4_00950).
(7) 6,7-Dimethyl-8-(D-ribityl)lumazine => Riboflavin. 2 6,7-Dimethyl-8-(D-ribityl)lumazine <=> Riboflavin + 5-Amino-6-(1-D-ribitylamino)uracil (R00066, EC 2.5.1.9). Catalysed by riboflavin synthase: ribE (AS4_40280), ribC (AS4_41110).
(8) Riboflavin => FMN. ATP + Riboflavin <=> ADP + FMN (R00549, EC 2.7.1.26). Catalysed by riboflavin kinase / FMN adenylyltransferase: ribF (AS4_00410).
(9) FMN => FAD. ATP + FMN <=> Diphosphate + FAD (R00161, EC 2.7.7.2). Catalysed by riboflavin kinase / FMN adenylyltransferase: ribF.

[Further reactions]
  FMN => Reduced FMN. Reduced FMN + NAD+ <=> FMN + NADH + H+ (R05705, EC 1.5.1.36). Catalysed by flavin-dependent trigonelline monooxygenase, reductase component: AS4_34440; 4-hydroxyphenylacetate 3-hydroxylase, reductase component: AS4_15440.
  FMN => Reduced FMN. Reduced FMN + NADP+ <=> FMN + NADPH + H+ (R05706, EC 1.5.1.38). Catalysed by FMN reductase: sfnE (AS4_42110).
  Riboflavin => Reduced riboflavin. Reduced riboflavin + NAD+ <=> Riboflavin + NADH + H+ (R09750, EC 1.5.1.36). Catalysed by 4-hydroxyphenylacetate 3-hydroxylase, reductase component: AS4_15440.
  FAD => FADH2. FADH2 + NAD+ <=> FAD + NADH + H+ (R09748, EC 1.5.1.36). Catalysed by flavin-dependent trigonelline monooxygenase, reductase component: AS4_34440; 4-hydroxyphenylacetate 3-hydroxylase, reductase component: AS4_15440.
  Dimethylallyl diphosphate => Dimethylallyl phosphate. Dimethylallyl diphosphate + H2O <=> Dimethylallyl phosphate + Orthophosphate (R12896, EC 3.6.1.-). Catalysed by ADP-ribose diphosphatase: nudF (AS4_41030).
  Prenol => Dimethylallyl phosphate. Prenol + ATP <=> Dimethylallyl phosphate + ADP (R12897, EC 2.7.1.-). Catalysed by hydroxyethylthiazole kinase: thiM (AS4_24770).
